Nicotinate metabolism

Organism: Bos taurus
Source: Reactome R-BTA-196807; GO: nicotinate metabolic process (GO:1901847)

Inferred computationally, by protein orthology, from the curated human pathway; names of forms and residue numbers follow that pathway's proteins.

References, PMID: 33353981, 32595066, 14704851

Part of: Metabolism of water-soluble vitamins and cofactors

Steps, following the curated links (steps without a link are placed after those that make their inputs):

(1) CD38 hydrolyses NAD+ to NAM and ADP-ribose
NAD + H2O -> NAM + ADP-ribose + H+
Location: extracellular region
Catalyst: A0A3Q1N5J2 [plasma membrane], NAD+ nucleosidase activity, cyclic ADP-ribose generating (EC 3.2.2.6)
Where:
  NAM = nicotinamide
  ADP-ribose = ADP-D-ribose(2-)
References, PMID: 8527488, 10331643, 16690024, 22822066

(2) BST1 hydrolyzes NAD+ to yield NAM and ADP-ribose
NAD + H2O -> NAM + ADP-ribose + H+
Location: extracellular region
Catalyst: BST1 dimer [plasma membrane], NAD+ nucleosidase activity, cyclic ADP-ribose generating (EC 3.2.2.6)
Where:
  BST1 dimer = complex of 2 BST1
References, PMID: 11866528

(3) NAMPT transfers PRIB to NAM to form NAMN
NAM + PRPP + H+ -> PPi + NAMN
Location: cytosol
Catalyst: NAMPT, nicotinamide phosphoribosyltransferase activity (EC 2.4.2.12)
Where:
  PRPP = 5-O-phosphonato-alpha-D-ribofuranosyl diphosphate(5-)
  NAMN = nicotinate D-ribonucleotide(2-)
References, PMID: 8289818, 15381699
Followed by: step 12, step 8, step 11

(4) NNMT transfers CH3 from SAM to NAM to form MNA
NAM + SAM -> SAH + MNA
Location: cytosol
Catalyst: NNMT, nicotinamide N-methyltransferase activity (EC 2.1.1.1)
Where:
  SAM = S-adenosyl-L-methionine zwitterion
  SAH = S-adenosyl-L-homocysteine zwitterion
  MNA = 1-methylnicotinamide
References, PMID: 8575745, 17641676, 8182091, 24717514

(5) NAR + ATP(4-) => NAMN + ADP(3-) + H+
NAR + ATP -> ADP + NAMN + H+
Location: cytosol
Catalyst: NMRK1, nicotinate riboside kinase activity (EC 2.7.1.173)
Where:
  NAR = D-ribosylnicotinate
References, PMID: 21504897, 19531469, 17914902
Followed by: step 12, step 8, step 11

(6) QPRT transfers PRIB to QUIN to form NAMN
PRPP + QUIN + 2 H+ -> PPi + NAMN + CO2
Location: cytosol
Catalyst: F1MHB8, nicotinate-nucleotide diphosphorylase (carboxylating) activity (EC 2.4.2.19)
Where:
  QUIN = quinolinate(2-)
References, PMID: 17868694, 9473669
Followed by: step 12, step 8, step 11

(7) NAR + ATP(4-) => NAMN + ADP(3-) + H+
NAR + ATP -> ADP + NAMN + H+
Location: cytosol
Catalyst: NMRK2, nicotinate riboside kinase activity (EC 2.7.1.173)
References, PMID: 21504897, 19531469, 17914902, 10613898
Followed by: step 12, step 8, step 11

(8) NMNAT2 transfers an adenylyl group from ATP to NAMN to yield NAAD
NAMN + ATP + H+ -> PPi + NAAD
Location: cytosol
Catalyst: NMNAT2:Mg2+ [Golgi membrane], nicotinate-nucleotide adenylyltransferase activity (EC 2.7.7.18)
Where:
  NAAD = deamido-NAD(2-)
  NMNAT2:Mg2+ = complex of Mg2+, NMNAT2
References, PMID: 16118205, 17402747, 12359228, 14516279
Followed by: step 9

(9) Amidation of deamino-NAD+ to NAD+
H2O + L-Gln + ATP + NAAD -> PPi + AMP + L-Glu + NAD + H+
Location: cytosol
Catalyst: NADSYN1 hexamer, NAD+ synthase (glutamine-hydrolyzing) activity (EC 6.3.5.1)
Where:
  L-Gln = L-glutamine zwitterion
  L-Glu = L-glutamate(1-)
  NADSYN1 hexamer = complex of 6 NADSYN1
References, PMID: 12547821
Followed by: step 10

(10) NAD+ is phosphorylated to NADP+
NAD + ATP -> ADP + NADP+ + H+
Location: cytosol
Catalyst: NADK:Zn2+ tetramer, NAD+ kinase activity (EC 2.7.1.23)
Where:
  NADK:Zn2+ tetramer = complex of 4 A0A3Q1NKT9, Zn2+
References, PMID: 11594753

(11) NMNAT3 transfers an adenylyl group from ATP to NAMN to yield NAAD
NAMN + ATP + H+ -> NAAD + PPi
Location: mitochondrial matrix
Catalyst: 4xNMNAT3:4xMg2+, nicotinate-nucleotide adenylyltransferase activity (EC 2.7.7.18)
Where:
  4xNMNAT3:4xMg2+ = complex of 4 A0A3Q1NCV5, 4 Mg2+
References, PMID: 16118205, 17402747, 12574164

(12) NMNAT1 transfers an adenylyl group from ATP to NAMN to yield NAAD
ATP + H+ + NAMN -> NAAD + PPi
Location: nucleoplasm
Catalyst: 6xNMNAT1:6xZn2+, nicotinate-nucleotide adenylyltransferase activity (EC 2.7.7.18)
Where:
  6xNMNAT1:6xZn2+ = complex of 6 NMNAT1, 6 Zn2+
References, PMID: 16118205, 11248244, 17402747, 11788603

(13) NR + ATP(4-) => NMN + ADP(3-) + H+
ATP + NR -> NMN + ADP + H+
Location: cytosol
Catalyst: NMRK1, ribosylnicotinamide kinase activity (EC 2.7.1.22)
Where:
  NR = N-ribosylnicotinamide
References, PMID: 21504897, 8809081, 19531469, 17914902, 33353981, 15137942
Followed by: step 17

(14) (6R)-NADHX => (6S)-NADHX
R-NADPHX -> S-NADPHX
Location: mitochondrial matrix
Catalyst: APOA1BP dimer, NAD(P)HX epimerase activity (EC 5.1.99.6)
Where:
  R-NADPHX = (R)-NADHX(2-)
  S-NADPHX = (S)-NADHX(2-)
  APOA1BP dimer = complex of 2 APOA1BP (NAXE)
References, PMID: 11991719, 21994945
Followed by: step 15

(15) CARKD dehydrates S-NAD(P)HX to NADPH
ATP + S-NADPHX -> Pi + NADPH + 3 H+ + ADP
Location: mitochondrial matrix
Catalyst: CARKD (NAXD), ATP-dependent NAD(P)H-hydrate dehydratase activity (EC 4.2.1.93)
References, PMID: 21994945

(16) NR + ATP(4-) => NMN + ADP(3-) + H+
ATP + NR -> NMN + ADP + H+
Location: cytosol
Catalyst: NMRK2, ribosylnicotinamide kinase activity (EC 2.7.1.22)
References, PMID: 21504897, 19531469, 17914902, 33353981, 15137942, 10613898
Followed by: step 17

(17) NMNAT2 transfers an adenylyl group from ATP to NMN to yield NAD+
NMN + ATP + H+ -> PPi + NAD
Location: cytosol
Catalyst: NMNAT2:Mg2+ [Golgi membrane], nicotinamide-nucleotide adenylyltransferase activity (EC 2.7.7.1)
References, PMID: 16118205, 20388704, 17402747, 12359228, 14516279

(18) acetate(out) + 2 Na(+)(out) = acetate(in) + 2 Na(+)(in)
monocarboxylates transported by SLC5A8 [extracellular region] + 2 Na+ [extracellular region] -> 2 Na+ [cytosol] + monocarboxylates transported by SLC5A8 [cytosol]
Catalyst: SLC5A8 [plasma membrane], monocarboxylic acid transmembrane transporter activity
Where:
  monocarboxylates transported by SLC5A8 = any of LACT, CH3COO-, BUT, C2H5COO-, PYR, NCA
  LACT = (S)-lactic acid
  CH3COO- = acetic acid
  BUT = butyrate
  C2H5COO- = propionic acid
  PYR = pyruvate
  NCA = nicotinate
References, PMID: 15090606, 33353981, 14966140
Follows, from another pathway: SLC22A12 exchanges extracellular urate for cytosolic LACT (in Organic anion transport by SLC22 transporters)
Followed by: step 19
Leads on, in another pathway, to: SLC22A12 exchanges extracellular urate for cytosolic LACT (in Organic anion transport by SLC22 transporters)

(19) NAPRT1 dimer transfers PRIB to NCA to form NAMN
H2O + PRPP + ATP + NCA -> Pi + ADP + PPi + NAMN
Location: cytosol
Catalyst: NAPRT1 dimer, nicotinate phosphoribosyltransferase activity (EC 6.3.4.21)
Activators (+): Mg2+
Where:
  NAPRT1 dimer = complex of 2 A0A3Q1N5S3
References, PMID: 13563527, 17604275, 4349867

(20) NT5E:Zn2+ hydrolyses NAD+
NAD + H2O -> Pi + 2 H+ + NMN + AMP
Location: extracellular region
Catalyst: NT5E:Zn2+ dimer [plasma membrane], 5'-nucleotidase activity (EC 3.1.3.5)
Where:
  NT5E:Zn2+ dimer = complex of 2 Zn2+, 2 NT5E
References, PMID: 21933152, 2129526, 1637327

(21) NT5E:Zn2+ hydrolyses NMN
H2O + NMN -> NR + Pi
Location: extracellular region
Catalyst: NT5E:Zn2+ dimer [plasma membrane], 5'-nucleotidase activity (EC 3.1.3.5)
References, PMID: 21933152, 2129526, 1637327
Follows, from another pathway: UDP + H2O => UMP + phosphate + H(+) (in Phosphate bond hydrolysis by NTPDase proteins)

(22) NAD(+)(in) = NAD(+)(out)
NAD [cytosol] -> NAD [mitochondrial matrix]
Catalyst: SLC25A51 [mitochondrial inner membrane], NAD transmembrane transporter activity
References, PMID: 32906142, 33087354
Followed by: step 23

(23) NAD(+) + ATP => ADP + NADP(+) + H(+)
NAD + ATP -> NADP+ + H+ + ADP
Location: mitochondrial matrix
Catalyst: NADK2 dimer, NAD+ kinase activity (EC 2.7.1.23)
Where:
  NADK2 dimer = complex of 2 NADK2
References, PMID: 23212377, 24847004

(24) RNLS:FAD oxidises dh-beta-NAD to NAD+
H+ + dh-beta-NAD + O2 -> H2O2 + NAD
Location: extracellular region
Catalyst: RNLS:FAD, oxidoreductase activity, acting on NAD(P)H (EC 1.6)
Where:
  dh-beta-NAD = any of 1,2-dh-beta-NAD, 1,6-dh-beta-NAD
  1,2-dh-beta-NAD = 2-hydro-beta-NAD(2-)
  1,6-dh-beta-NAD = 6-hydro-beta-NAD(2-)
  RNLS:FAD = complex of RNLS, FAD
References, PMID: 25531177, 21699903

(25) NUDT12 hydrolyses NADH to NMNH
NADH + H2O -> 2 H+ + NMNH + AMP
Location: peroxisomal matrix
Catalyst: NUDT12, NADH pyrophosphatase activity (EC 3.6.1.22)
References, PMID: 12790796

Members (21): A0A3Q1N5J2, A0A3Q1N5S3, A0A3Q1NCV5, A0A3Q1NKT9, BST1, F1MHB8, NADK2, NADSYN1, NAMPT, NAXD, NAXE, NMNAT1, NMNAT2, NMRK1, NMRK2, NNMT, NT5E, NUDT12, RNLS, SLC25A51, SLC5A8